Pathway: Inositol phosphate metabolism - Vicugna pacos (alpaca)
KEGG pathway vpc00562
Organism: Vicugna pacos (alpaca) (Eukaryotes > Animals > Mammals > Artiodactyla)
The steps and any description are KEGG's general ones. This genome's genes are matched to them by orthology.
Class: Metabolism > Carbohydrate metabolism

## Inositol phosphate metabolism, PI=> PIP2 => Ins(1,4,5)P3 => Ins(1,3,4,5)P4 (module M00130, complete in this genome)
1. 1-Phosphatidyl-D-myo-inositol => 1-Phosphatidyl-1D-myo-inositol 4-phosphate. ATP + 1-Phosphatidyl-D-myo-inositol <=> ADP + 1-Phosphatidyl-1D-myo-inositol 4-phosphate (R03361, EC 2.7.1.67). Catalysed by phosphatidylinositol 4-kinase A: PI4KA (102535988); phosphatidylinositol 4-kinase type 2: PI4K2B (102528700), PI4K2A (102533684); phosphatidylinositol 4-kinase B: PI4KB (102529465).
2. 1-Phosphatidyl-1D-myo-inositol 4-phosphate => 1-Phosphatidyl-D-myo-inositol 4,5-bisphosphate. ATP + 1-Phosphatidyl-1D-myo-inositol 4-phosphate <=> ADP + 1-Phosphatidyl-D-myo-inositol 4,5-bisphosphate (R03469, EC 2.7.1.68). Catalysed by 1-phosphatidylinositol-4-phosphate 5-kinase: PIP5K1A (102528328), PIP5K1B (102530337), PIP5K1C (102538156); phosphatidylinositol-4-phosphate 5-kinase-like protein 1: PIP5KL1 (102545299).
3. 1-Phosphatidyl-D-myo-inositol 4,5-bisphosphate => D-myo-Inositol 1,4,5-trisphosphate. 1-Phosphatidyl-D-myo-inositol 4,5-bisphosphate + H2O <=> D-myo-Inositol 1,4,5-trisphosphate + 1,2-Diacyl-sn-glycerol (R03435, EC 3.1.4.11). Catalysed by phosphatidylinositol phospholipase C, gamma-1: PLCG1 (102542680); phosphatidylinositol phospholipase C, delta: PLCD3 (102530422), PLCD1 (102538037), PLCD4 (102538257); phosphatidylinositol phospholipase C, beta: PLCB1 (102529315), PLCB4 (102529761), PLCB2 (102531845), PLCB3 (102538560); phosphatidylinositol phospholipase C, gamma-2: PLCG2 (102540897); phosphatidylinositol phospholipase C, epsilon: PLCE1 (102542888); phosphatidylinositol phospholipase C, zeta: PLCZ1 (102527359); phosphatidylinositol phospholipase C, eta: PLCH1 (102542850), PLCH2 (102545336).
4. D-myo-Inositol 1,4,5-trisphosphate => 1D-myo-Inositol 1,3,4,5-tetrakisphosphate. ATP + D-myo-Inositol 1,4,5-trisphosphate <=> ADP + 1D-myo-Inositol 1,3,4,5-tetrakisphosphate (R03433, EC 2.7.1.127). Catalysed by 1D-myo-inositol-triphosphate 3-kinase: ITPKB (102525335), ITPKA (102527370), ITPKC (102541922).

## Inositol phosphate metabolism, Ins(1,3,4,5)P4 => Ins(1,3,4)P3 => myo-inositol (module M00131, complete in this genome)
1. 1D-myo-Inositol 1,3,4,5-tetrakisphosphate => 1D-myo-Inositol 1,3,4-trisphosphate. 1D-myo-Inositol 1,3,4,5-tetrakisphosphate + H2O <=> 1D-myo-Inositol 1,3,4-trisphosphate + Orthophosphate (R03430, EC 3.1.3.56). Catalysed by inositol polyphosphate 5-phosphatase INPP5A: INPP5A (102536179); inositol polyphosphate 5-phosphatase INPP5J/K: INPP5J (102540374), INPP5K (102540596).
2. 1D-myo-Inositol 1,3,4-trisphosphate => D-myo-Inositol 3,4-bisphosphate. 1D-myo-Inositol 1,3,4-trisphosphate + H2O <=> D-myo-Inositol 3,4-bisphosphate + Orthophosphate (R03427, EC 3.1.3.57). Catalysed by inositol polyphosphate 1-phosphatase: INPP1 (102532377).
3. D-myo-Inositol 3,4-bisphosphate => 1D-myo-Inositol 3-phosphate. D-myo-Inositol 3,4-bisphosphate + H2O <=> 1D-myo-Inositol 3-phosphate + Orthophosphate (R04372, EC 3.1.3.66). Catalysed by inositol polyphosphate-4-phosphatase: INPP4A (102536578), INPP4B (102538208).
4. 1D-myo-Inositol 3-phosphate => myo-Inositol. 1D-myo-Inositol 3-phosphate + H2O <=> myo-Inositol + Orthophosphate (R01187, EC 3.1.3.25). Catalysed by myo-inositol-1(or 4)-monophosphatase: IMPA1 (102533486), IMPA2 (102536211).

## Inositol phosphate metabolism, Ins(1,3,4)P3 => phytate (module M00132, complete in this genome)
1. 1D-myo-Inositol 1,3,4-trisphosphate => 1D-myo-Inositol 1,3,4,6-tetrakisphosphate. ATP + 1D-myo-Inositol 1,3,4-trisphosphate <=> ADP + 1D-myo-Inositol 1,3,4,6-tetrakisphosphate (R03429, EC 2.7.1.159). Catalysed by inositol-1,3,4-trisphosphate 5/6-kinase / inositol-tetrakisphosphate 1-kinase: ITPK1 (102531390).
2. 1D-myo-Inositol 1,3,4,6-tetrakisphosphate => 1D-myo-Inositol 1,3,4,5,6-pentakisphosphate. ATP + 1D-myo-Inositol 1,3,4,6-tetrakisphosphate <=> ADP + 1D-myo-Inositol 1,3,4,5,6-pentakisphosphate (R03478, EC 2.7.1.140). Catalysed by inositol-polyphosphate multikinase: IPMK (102529046).
3. 1D-myo-Inositol 1,3,4,5,6-pentakisphosphate => Phytic acid. Phytic acid + ADP <=> 1D-myo-Inositol 1,3,4,5,6-pentakisphosphate + ATP (R05202, EC 2.7.1.158). Catalysed by inositol-pentakisphosphate 2-kinase: IPPK (102543646).

## Further reactions
1-Phosphatidyl-D-myo-inositol => Inositol 1-phosphate. 1-Phosphatidyl-D-myo-inositol + H2O <=> Inositol 1-phosphate + 1,2-Diacyl-sn-glycerol (R03332, EC 3.1.4.11). Catalysed by phosphatidylinositol phospholipase C, gamma-1: PLCG1; phosphatidylinositol phospholipase C, delta: PLCD3, PLCD1, PLCD4; phosphatidylinositol phospholipase C, beta: PLCB1, PLCB4, PLCB2, PLCB3; phosphatidylinositol phospholipase C, gamma-2: PLCG2; phosphatidylinositol phospholipase C, epsilon: PLCE1; phosphatidylinositol phospholipase C, zeta: PLCZ1; phosphatidylinositol phospholipase C, eta: PLCH1, PLCH2.
Inositol 1-phosphate => myo-Inositol. Inositol 1-phosphate + H2O <=> myo-Inositol + Orthophosphate (R01185, EC 3.1.3.25). Catalysed by myo-inositol-1(or 4)-monophosphatase: IMPA1, IMPA2.
3-Oxopropanoate => Acetyl-CoA. 3-Oxopropanoate + CoA + NAD+ <=> Acetyl-CoA + CO2 + NADH + H+ (R00705, EC 1.2.1.18, 1.2.1.27). Catalysed by malonate-semialdehyde dehydrogenase (acetylating) / methylmalonate-semialdehyde dehydrogenase: ALDH6A1 (102527144).
3-Oxopropanoate => Acetyl-CoA. 3-Oxopropanoate + CoA + NADP+ <=> Acetyl-CoA + CO2 + NADPH + H+ (R00706, EC 1.2.1.18). Catalysed by malonate-semialdehyde dehydrogenase (acetylating) / methylmalonate-semialdehyde dehydrogenase: ALDH6A1.
Glycerone phosphate => D-Glyceraldehyde 3-phosphate. D-Glyceraldehyde 3-phosphate <=> Glycerone phosphate (R01015, EC 5.3.1.1). Catalysed by triosephosphate isomerase (TIM): TPI1 (102545906).
myo-Inositol => D-Glucuronate. myo-Inositol + Oxygen <=> D-Glucuronate + H2O (R01184, EC 1.13.99.1). Catalysed by inositol oxygenase: MIOX (102545587).
myo-Inositol => 1-Phosphatidyl-D-myo-inositol. CDP-diacylglycerol + myo-Inositol <=> CMP + 1-Phosphatidyl-D-myo-inositol (R01802, EC 2.7.8.11). Catalysed by CDP-diacylglycerol--inositol 3-phosphatidyltransferase: CDIPT (102542361).
1-Phosphatidyl-D-myo-inositol => 1-Phosphatidyl-1D-myo-inositol 3-phosphate. ATP + 1-Phosphatidyl-D-myo-inositol <=> ADP + 1-Phosphatidyl-1D-myo-inositol 3-phosphate (R03362, EC 2.7.1.137, 2.7.1.154). Catalysed by phosphatidylinositol 3-kinase: PIK3C3 (102538248); phosphatidylinositol-4-phosphate 3-kinase: PIK3C2B (102526233), PIK3C2A (102535923), PIK3C2G (102543602).
1-Phosphatidyl-1D-myo-inositol 3-phosphate => 1-Phosphatidyl-D-myo-inositol. 1-Phosphatidyl-1D-myo-inositol 3-phosphate + H2O <=> 1-Phosphatidyl-D-myo-inositol + Orthophosphate (R03363, EC 3.1.3.64, 3.1.3.67). Catalysed by myotubularin: MTM1 (102527436); phosphatidylinositol-3,4,5-trisphosphate 3-phosphatase and dual-specificity protein phosphatase PTEN: PTEN (102530539).
Phosphatidylinositol-3,4,5-trisphosphate => 1-Phosphatidyl-D-myo-inositol 4,5-bisphosphate. Phosphatidylinositol-3,4,5-trisphosphate + H2O <=> 1-Phosphatidyl-D-myo-inositol 4,5-bisphosphate + Orthophosphate (R04513, EC 3.1.3.67). Catalysed by phosphatidylinositol-3,4,5-trisphosphate 3-phosphatase and dual-specificity protein phosphatase PTEN: PTEN.
1-Phosphatidyl-D-myo-inositol 4,5-bisphosphate => 1-Phosphatidyl-1D-myo-inositol 4-phosphate. 1-Phosphatidyl-D-myo-inositol 4,5-bisphosphate + H2O <=> 1-Phosphatidyl-1D-myo-inositol 4-phosphate + Orthophosphate (R04404, EC 3.1.3.36). Catalysed by inositol polyphosphate 5-phosphatase INPP5B/F: INPP5B (102535114), OCRL (102543553); inositol polyphosphate 5-phosphatase INPP5E: INPP5E (102537877); synaptojanin: SYNJ1 (102524645), SYNJ2 (102527517).
1-Phosphatidyl-1D-myo-inositol 4-phosphate => 1-Phosphatidyl-1D-myo-inositol 3,4-bisphosphate. ATP + 1-Phosphatidyl-1D-myo-inositol 4-phosphate <=> ADP + 1-Phosphatidyl-1D-myo-inositol 3,4-bisphosphate (R05795, EC 2.7.1.154). Catalysed by phosphatidylinositol-4-phosphate 3-kinase: PIK3C2B, PIK3C2A, PIK3C2G.
1-Phosphatidyl-1D-myo-inositol 3,4-bisphosphate => 1-Phosphatidyl-1D-myo-inositol 3-phosphate. 1-Phosphatidyl-1D-myo-inositol 3,4-bisphosphate + H2O <=> 1-Phosphatidyl-1D-myo-inositol 3-phosphate + Orthophosphate (R07299, EC 3.1.3.66). Catalysed by inositol polyphosphate-4-phosphatase: INPP4A, INPP4B.
1-Phosphatidyl-1D-myo-inositol 3-phosphate => 1-Phosphatidyl-1D-myo-inositol 3,5-bisphosphate. ATP + 1-Phosphatidyl-1D-myo-inositol 3-phosphate <=> ADP + 1-Phosphatidyl-1D-myo-inositol 3,5-bisphosphate (R05802, EC 2.7.1.150). Catalysed by 1-phosphatidylinositol-3-phosphate 5-kinase: PIKFYVE (102533917).
1-Phosphatidyl-1D-myo-inositol 3,5-bisphosphate => 1-Phosphatidyl-1D-myo-inositol 5-phosphate. 1-Phosphatidyl-1D-myo-inositol 3,5-bisphosphate + H2O <=> 1-Phosphatidyl-1D-myo-inositol 5-phosphate + Orthophosphate (R10928, EC 3.1.3.95). Catalysed by myotubularin: MTM1; myotubularin-related protein 1/2: MTMR1 (102528063), MTMR2 (102532779); myotubularin-related protein 3/4: MTMR4 (102543048), MTMR3 (102543585); myotubularin-related protein 6/7/8: MTMR7 (102530830), MTMR6 (102539949); myotubularin-related protein 14: MTMR14 (102530025).
1-Phosphatidyl-1D-myo-inositol 5-phosphate => 1-Phosphatidyl-D-myo-inositol 4,5-bisphosphate. ATP + 1-Phosphatidyl-1D-myo-inositol 5-phosphate <=> ADP + 1-Phosphatidyl-D-myo-inositol 4,5-bisphosphate (R05803, EC 2.7.1.149). Catalysed by 1-phosphatidylinositol-5-phosphate 4-kinase: PIP4K2C (102527983), PIP4K2A (102531953), PIP4K2B (102533877).
1-Phosphatidyl-D-myo-inositol 4,5-bisphosphate => Phosphatidylinositol-3,4,5-trisphosphate. ATP + 1-Phosphatidyl-D-myo-inositol 4,5-bisphosphate <=> ADP + Phosphatidylinositol-3,4,5-trisphosphate (R04545, EC 2.7.1.153). Catalysed by phosphatidylinositol-4,5-bisphosphate 3-kinase catalytic subunit alpha/beta/delta: PIK3CD (102524821), PIK3CB (102540289), PIK3CA (102543068); phosphatidylinositol-4,5-bisphosphate 3-kinase catalytic subunit gamma: PIK3CG (102538381).
Phosphatidylinositol-3,4,5-trisphosphate => 1-Phosphatidyl-1D-myo-inositol 3,4-bisphosphate. Phosphatidylinositol-3,4,5-trisphosphate + H2O <=> 1-Phosphatidyl-1D-myo-inositol 3,4-bisphosphate + Orthophosphate (R09827, EC 3.1.3.36, 3.1.3.86). Catalysed by inositol polyphosphate 5-phosphatase INPP5B/F: INPP5B, OCRL; phosphatidylinositol-3,4,5-trisphosphate 5-phosphatase 1: INPP5D (102545975); phosphatidylinositol-3,4,5-trisphosphate 5-phosphatase 2: INPPL1 (102534889); inositol polyphosphate 5-phosphatase INPP5E: INPP5E; synaptojanin: SYNJ1, SYNJ2.
1-Phosphatidyl-1D-myo-inositol 3,5-bisphosphate => 1-Phosphatidyl-1D-myo-inositol 3-phosphate. 1-Phosphatidyl-1D-myo-inositol 3,5-bisphosphate + H2O <=> 1-Phosphatidyl-1D-myo-inositol 3-phosphate + Orthophosphate (R12124, EC 3.1.3.-). Catalysed by phosphatidylinositol 3,5-bisphosphate 5-phosphatase: FIG4 (102533831).
1-Phosphatidyl-1D-myo-inositol 4-phosphate => 1-Phosphatidyl-D-myo-inositol. 1-Phosphatidyl-1D-myo-inositol 4-phosphate + H2O <=> 1-Phosphatidyl-D-myo-inositol + Orthophosphate (R11680, EC 3.1.3.-). Catalysed by phosphatidylinositol 4-phosphatase: SACM1L (102532743); phosphatidylinositol 4-phosphatase: INPP5F (107033179).
D-myo-Inositol 1,4,5-trisphosphate => 1D-myo-Inositol 1,4-bisphosphate. D-myo-Inositol 1,4,5-trisphosphate + H2O <=> 1D-myo-Inositol 1,4-bisphosphate + Orthophosphate (R03394, EC 3.1.3.56). Catalysed by inositol polyphosphate 5-phosphatase INPP5A: INPP5A; inositol polyphosphate 5-phosphatase INPP5J/K: INPP5J, INPP5K.
1D-myo-Inositol 1,4-bisphosphate => myo-Inositol 4-phosphate. 1D-myo-Inositol 1,4-bisphosphate + H2O <=> myo-Inositol 4-phosphate + Orthophosphate (R03393, EC 3.1.3.57). Catalysed by inositol polyphosphate 1-phosphatase: INPP1.
myo-Inositol 4-phosphate => myo-Inositol. myo-Inositol 4-phosphate + H2O <=> myo-Inositol + Orthophosphate (R01186, EC 3.1.3.25). Catalysed by myo-inositol-1(or 4)-monophosphatase: IMPA1, IMPA2.
D-myo-Inositol 1,4,5-trisphosphate => 1D-myo-Inositol 1,4,5,6-tetrakisphosphate. ATP + D-myo-Inositol 1,4,5-trisphosphate <=> ADP + 1D-myo-Inositol 1,4,5,6-tetrakisphosphate (R05800, EC 2.7.1.151). Catalysed by inositol-polyphosphate multikinase: IPMK.
1D-myo-Inositol 1,4,5,6-tetrakisphosphate => 1D-myo-Inositol 1,3,4,5,6-pentakisphosphate. ATP + 1D-myo-Inositol 1,4,5,6-tetrakisphosphate <=> ADP + 1D-myo-Inositol 1,3,4,5,6-pentakisphosphate (R05801, EC 2.7.1.151). Catalysed by inositol-polyphosphate multikinase: IPMK.
1D-myo-Inositol 1,3,4,5-tetrakisphosphate => D-myo-Inositol 1,4,5-trisphosphate. 1D-myo-Inositol 1,3,4,5-tetrakisphosphate + H2O <=> D-myo-Inositol 1,4,5-trisphosphate + Orthophosphate (R03434, EC 3.1.3.62). Catalysed by multiple inositol-polyphosphate phosphatase / 2,3-bisphosphoglycerate 3-phosphatase: MINPP1 (102530024).
1D-myo-Inositol 1,3,4-trisphosphate => 1D-myo-Inositol 1,3,4,5-tetrakisphosphate. ATP + 1D-myo-Inositol 1,3,4-trisphosphate <=> ADP + 1D-myo-Inositol 1,3,4,5-tetrakisphosphate (R03428, EC 2.7.1.159). Catalysed by inositol-1,3,4-trisphosphate 5/6-kinase / inositol-tetrakisphosphate 1-kinase: ITPK1.
Phytic acid => 1-Diphosinositol pentakisphosphate. ATP + Phytic acid <=> ADP + 1-Diphosinositol pentakisphosphate (R05799, EC 2.7.4.24). Catalysed by inositol-hexakisphosphate/diphosphoinositol-pentakisphosphate 1-kinase: PPIP5K2 (102531299), PPIP5K1 (102536327).
1-Diphosinositol pentakisphosphate => 1D-myo-Inositol 1,5-bis(diphosphate) 2,3,4,6-tetrakisphosphate. ATP + 1-Diphosinositol pentakisphosphate <=> ADP + 1D-myo-Inositol 1,5-bis(diphosphate) 2,3,4,6-tetrakisphosphate (R10548, EC 2.7.4.21). Catalysed by inositol-hexakisphosphate 5-kinase: IP6K3 (102527449), IP6K2 (102528980), IP6K1 (102537418).
Phytic acid => 5-PP-InsP5. ATP + Phytic acid <=> ADP + 5-PP-InsP5 (R09087, EC 2.7.4.21). Catalysed by inositol-hexakisphosphate 5-kinase: IP6K3, IP6K2, IP6K1.
5-PP-InsP5 => 1D-myo-Inositol 1,5-bis(diphosphate) 2,3,4,6-tetrakisphosphate. ATP + 5-PP-InsP5 <=> ADP + 1D-myo-Inositol 1,5-bis(diphosphate) 2,3,4,6-tetrakisphosphate (R08964, EC 2.7.4.24). Catalysed by inositol-hexakisphosphate/diphosphoinositol-pentakisphosphate 1-kinase: PPIP5K2, PPIP5K1.
D-myo-Inositol 1,3-bisphosphate => Inositol 1-phosphate. D-myo-Inositol 1,3-bisphosphate + H2O <=> Inositol 1-phosphate + Orthophosphate (R03330, EC 3.1.3.64). Catalysed by myotubularin: MTM1.
1D-myo-Inositol 3,4,5,6-tetrakisphosphate <=> 1D-myo-Inositol 1,3,4,5,6-pentakisphosphate. ATP + 1D-myo-Inositol 3,4,5,6-tetrakisphosphate <=> ADP + 1D-myo-Inositol 1,3,4,5,6-pentakisphosphate (R03479, EC 2.7.1.134). Catalysed by inositol-1,3,4-trisphosphate 5/6-kinase / inositol-tetrakisphosphate 1-kinase: ITPK1.
D-Glucose 6-phosphate <=> 1D-myo-Inositol 3-phosphate (R07324, EC 5.5.1.4). Catalysed by myo-inositol-1-phosphate synthase: ISYNA1 (102534141).

## Modules complete in this genome
Inositol phosphate metabolism, PI=> PIP2 => Ins(1,4,5)P3 => Ins(1,3,4,5)P4 (M00130)
Inositol phosphate metabolism, Ins(1,3,4,5)P4 => Ins(1,3,4)P3 => myo-inositol (M00131)
Inositol phosphate metabolism, Ins(1,3,4)P3 => phytate (M00132)
